A KEGG organism pathway
Organism: Nitrosococcus wardiae (Prokaryotes > Bacteria > other Gammaproteobacteria > Nitrosococcus)
Derived from the reference map by orthology, which does not show that the pathway is active here.

Reaction sequence 1:
Step 1: L-Glutamate => L-Glutamyl 5-phosphate. ATP + L-Glutamate <=> ADP + L-Glutamyl 5-phosphate (R00239, EC 2.7.2.11). Catalysed by glutamate 5-kinase: E3U44_03730.
Step 2: L-Glutamyl 5-phosphate => L-Glutamate 5-semialdehyde. L-Glutamate 5-semialdehyde + Orthophosphate + NADP+ <=> L-Glutamyl 5-phosphate + NADPH + H+ (R03313, EC 1.2.1.41). Catalysed by glutamate-5-semialdehyde dehydrogenase: E3U44_01505.
Step 3: L-Glutamate 5-semialdehyde <=> (S)-1-Pyrroline-5-carboxylate. L-Glutamate 5-semialdehyde <=> (S)-1-Pyrroline-5-carboxylate + H2O (R03314). Non-enzymatic.
Step 4: (S)-1-Pyrroline-5-carboxylate <=> L-Proline. L-Proline + NADP+ <=> (S)-1-Pyrroline-5-carboxylate + NADPH + H+ (R01251, EC 1.5.1.2). Catalysed by pyrroline-5-carboxylate reductase: E3U44_03350.

Reaction sequence 2:
Step 1: L-Proline => (S)-1-Pyrroline-5-carboxylate. L-Proline + Quinone <=> (S)-1-Pyrroline-5-carboxylate + Hydroquinone (R01253, EC 1.5.5.2). Catalysed by RHH-type transcriptional regulator, proline utilization regulon repressor / proline dehydrogenase / delta 1-pyrroline-5-carboxylate dehydrogenase: putA (E3U44_16075).
Step 2: (S)-1-Pyrroline-5-carboxylate <=> L-Glutamate 5-semialdehyde. L-Glutamate 5-semialdehyde <=> (S)-1-Pyrroline-5-carboxylate + H2O (R03314). Non-enzymatic.
Step 3: L-Glutamate 5-semialdehyde => L-Glutamate. L-Glutamate 5-semialdehyde + NADP+ + H2O <=> L-Glutamate + NADPH + H+ (R13148, EC 1.2.1.88). Catalysed by RHH-type transcriptional regulator, proline utilization regulon repressor / proline dehydrogenase / delta 1-pyrroline-5-carboxylate dehydrogenase: putA.

Reaction sequence 3:
Step 1: L-Ornithine <=> L-Glutamate 5-semialdehyde. L-Ornithine + 2-Oxoglutarate <=> L-Glutamate 5-semialdehyde + L-Glutamate (R00667, EC 2.6.1.13). Catalysed by ornithine--oxo-acid transaminase: rocD (E3U44_16105).
Step 2: L-Glutamate 5-semialdehyde <=> (S)-1-Pyrroline-5-carboxylate. L-Glutamate 5-semialdehyde <=> (S)-1-Pyrroline-5-carboxylate + H2O (R03314). Non-enzymatic.
Step 3: (S)-1-Pyrroline-5-carboxylate <=> L-Proline. L-Proline + NAD+ <=> (S)-1-Pyrroline-5-carboxylate + NADH + H+ (R01248, EC 1.5.1.2). Catalysed by pyrroline-5-carboxylate reductase: E3U44_03350. Alternatively: Reaction R01251 (E3U44_03350), as in step 4 of reaction sequence 1.
Step 4: L-Proline => (S)-1-Pyrroline-5-carboxylate. Reaction R01253 (putA), as in step 1 of reaction sequence 2.

Reaction sequence 4 (genes listed for only part of it):
Step 1: L-Arginine => Agmatine. L-Arginine <=> Agmatine + CO2 (R00566, EC 4.1.1.19). Catalysed by arginine decarboxylase: speA (E3U44_07350).
Step 2: Agmatine => Putrescine. Reaction R01157. No gene is listed for this step.
Step 3: New starting compound: S-Adenosyl-L-methionine => S-Adenosylmethioninamine. S-Adenosyl-L-methionine + H+ <=> S-Adenosylmethioninamine + CO2 (R00178, EC 4.1.1.50). Catalysed by S-adenosylmethionine decarboxylase: speD (E3U44_18890).
Step 4: S-Adenosylmethioninamine + Putrescine => Spermidine. S-Adenosylmethioninamine + Putrescine <=> 5'-Methylthioadenosine + Spermidine (R01920, EC 2.5.1.16). Catalysed by spermidine synthase: speE (E3U44_07355).

Further reactions:
N4-Acetylaminobutanal => 4-Acetamidobutanoate. N4-Acetylaminobutanal + NAD+ + H2O <=> 4-Acetamidobutanoate + NADH + H+ (R05050, EC 1.2.1.3). Catalysed by aldehyde dehydrogenase (NAD+): E3U44_13005, E3U44_06765.
L-Arginine => L-Ornithine. L-Arginine + H2O <=> L-Ornithine + Urea (R00551, EC 3.5.3.1). Catalysed by arginase: E3U44_16110.
N-Carbamoylputrescine => Putrescine. N-Carbamoylputrescine + H2O <=> Putrescine + CO2 + Ammonia (R01152, EC 3.5.1.53). Catalysed by N-carbamoylputrescine amidase: E3U44_00645.
4-Aminobutyraldehyde => 4-Aminobutanoate. 4-Aminobutyraldehyde + NADP+ + H2O <=> 4-Aminobutanoate + NADPH + H+ (R01986, EC 1.2.1.3). Catalysed by aldehyde dehydrogenase (NAD+): E3U44_13005, E3U44_06765.
4-Aminobutyraldehyde => 4-Aminobutanoate. 4-Aminobutyraldehyde + NAD+ + H2O <=> 4-Aminobutanoate + NADH + H+ (R02549, EC 1.2.1.3). Catalysed by aldehyde dehydrogenase (NAD+): E3U44_13005, E3U44_06765.
L-Glutamate 5-semialdehyde => L-Glutamate. L-Glutamate 5-semialdehyde + NAD+ + H2O <=> L-Glutamate + NADH + H+ (R00245, EC 1.2.1.88). Catalysed by RHH-type transcriptional regulator, proline utilization regulon repressor / proline dehydrogenase / delta 1-pyrroline-5-carboxylate dehydrogenase: putA.
(S)-1-Pyrroline-5-carboxylate => L-Glutamate. (S)-1-Pyrroline-5-carboxylate + NAD+ + 2 H2O <=> L-Glutamate + NADH + H+ (R00707, EC 1.2.1.88). Catalysed by RHH-type transcriptional regulator, proline utilization regulon repressor / proline dehydrogenase / delta 1-pyrroline-5-carboxylate dehydrogenase: putA.
L-1-Pyrroline-3-hydroxy-5-carboxylate => Hydroxyproline. Hydroxyproline + NAD+ <=> L-1-Pyrroline-3-hydroxy-5-carboxylate + NADH + H+ (R03291, EC 1.5.1.2). Catalysed by pyrroline-5-carboxylate reductase: E3U44_03350.
L-1-Pyrroline-3-hydroxy-5-carboxylate => Hydroxyproline. Hydroxyproline + NADP+ <=> L-1-Pyrroline-3-hydroxy-5-carboxylate + NADPH + H+ (R03293, EC 1.5.1.2). Catalysed by pyrroline-5-carboxylate reductase: E3U44_03350.
L-4-Hydroxyglutamate semialdehyde => L-erythro-4-Hydroxyglutamate. L-erythro-4-Hydroxyglutamate + NADH + H+ <=> L-4-Hydroxyglutamate semialdehyde + NAD+ + H2O (R05051, EC 1.2.1.88). Catalysed by RHH-type transcriptional regulator, proline utilization regulon repressor / proline dehydrogenase / delta 1-pyrroline-5-carboxylate dehydrogenase: putA.
L-erythro-4-Hydroxyglutamate => (4R)-4-Hydroxy-2-oxoglutarate. L-erythro-4-Hydroxyglutamate + 2-Oxoglutarate <=> (4R)-4-Hydroxy-2-oxoglutarate + L-Glutamate (R05052, EC 2.6.1.1). Catalysed by aspartate aminotransferase: E3U44_14325.
L-erythro-4-Hydroxyglutamate => (4R)-4-Hydroxy-2-oxoglutarate. D-Aspartate + (4R)-4-Hydroxy-2-oxoglutarate <=> Oxaloacetate + L-erythro-4-Hydroxyglutamate (R05053, EC 2.6.1.21). Catalysed by D-alanine transaminase: E3U44_01320.
L-1-Pyrroline-3-hydroxy-5-carboxylate => L-erythro-4-Hydroxyglutamate. L-1-Pyrroline-3-hydroxy-5-carboxylate + NAD+ + 2 H2O <=> L-erythro-4-Hydroxyglutamate + NADH + H+ (R04444, EC 1.2.1.88). Catalysed by RHH-type transcriptional regulator, proline utilization regulon repressor / proline dehydrogenase / delta 1-pyrroline-5-carboxylate dehydrogenase: putA.
L-1-Pyrroline-3-hydroxy-5-carboxylate => L-erythro-4-Hydroxyglutamate. L-1-Pyrroline-3-hydroxy-5-carboxylate + NADP+ + 2 H2O <=> L-erythro-4-Hydroxyglutamate + NADPH + H+ (R04445, EC 1.2.1.88). Catalysed by RHH-type transcriptional regulator, proline utilization regulon repressor / proline dehydrogenase / delta 1-pyrroline-5-carboxylate dehydrogenase: putA.
Peptide => L-Proline. Peptide + H2O <=> L-Proline + Peptide (R00135, EC 3.4.11.5). Catalysed by proline iminopeptidase: pip (E3U44_01270).

The pathway described above: Arginine and proline metabolism - Nitrosococcus wardiae
KEGG pathway nwr00330
Class: Metabolism > Amino acid metabolism

Modules complete in this genome:
Proline biosynthesis, glutamate => proline (M00015)
Proline degradation, proline => glutamate (M00970)
